EMBL GEMs Herpetosiphon geysericola DSM 7119: Nucleotide Salvage Pathway
Organism: Herpetosiphon geysericola DSM 7119
100 reactions and 60 genes.
The model file names no subsystems; reactions are grouped by the subsystem or pathway that their identifiers have in BiGG, VMH, KEGG or MetaCyc, so a group may be only a fragment of its pathway.

1. Adenylate kinase (ADK1), EC 2.7.4.3
   AMP + ATP <=> 2 ADP  (cytosol)
   Genes: WP_054535868.1

2. Adentylate kinase (GTP) (ADK3), EC 2.7.4.4
   AMP + GTP <=> ADP + GDP  (cytosol)
   Genes: WP_054535868.1

3. Adenylate cyclase (ADNCYC), EC 4.6.1.1
   ATP => CAMP + Diphosphate  (cytosol)
   Genes: WP_054532958.1 or WP_054533201.1 or WP_054533751.1 or WP_054534683.1 or WP_054536082.1 or WP_054536248.1 or WP_083469826.1 or WP_083470095.1

4. 3',5'-cyclic-nucleotide phosphodiesterase (PDE1), EC 3.1.4.53
   CAMP + H2O => AMP + H+  (cytosol)
   Genes: WP_083469737.1

5. Ap4A synthetase (AP4AS), EC 2.7.7
   2 ATP + H+ => P1,P4-Bis(5'-adenosyl) tetraphosphate + Diphosphate  (cytosol)
   Genes: WP_054533103.1

6. Ap4A hydrolase (AP4AH), EC 3.6.1.41
   P1,P4-Bis(5'-adenosyl) tetraphosphate + H2O => 2 ADP + 2 H+  (cytosol)
   Genes: WP_054534114.1 or WP_054534235.1

7. ATP amine hydrolysis (spontaneous) (ATPHs), EC 3.5.4.18
   ATP + H+ + H2O => ITP + Ammonium  (cytosol)
   Genes: none (spontaneous)

8. Adentylate kinase (ITP) (ADK4)
   AMP + ITP <=> ADP + IDP  (cytosol)
   Genes: WP_054535868.1

9. Nucleoside-triphosphatase (ITP) (NTP10), EC 3.6.1.5
   H2O + ITP => H+ + IDP + Phosphate  (cytosol)
   Genes: WP_054536262.1

10. Nucleoside triphosphate pyrophosphorylase (itp) (NTPP9), EC 3.6.1.8
   H2O + ITP => H+ + IMP + Diphosphate  (cytosol)
   Genes: WP_054532932.1 or WP_054533432.1

11. Cytidylate kinase (CMP) (CYTK1), EC 2.7.4.25
   ATP + CMP <=> ADP + CDP  (cytosol)
   Genes: WP_083469793.1

12. Nucleoside-diphosphate kinase (ATP:CDP) (NDPK3), EC 2.7.4.6
   ATP + CDP <=> ADP + CTP  (cytosol)
   Genes: WP_054534791.1

13. Nucleoside-triphosphatase (CTP) (NTP5), EC 3.6.1.5
   CTP + H2O => CDP + H+ + Phosphate  (cytosol)
   Genes: WP_054536262.1

14. Pyruvate kinase(4) (PYK4), EC 2.7.1.40
   CDP + H+ + Phosphoenolpyruvate => CTP + Pyruvate  (cytosol)
   Genes: WP_054536374.1

15. Nucleoside triphosphate pyrophosphorylase (ctp) (NTPP4), EC 3.6.1.8
   CTP + H2O => CMP + H+ + Diphosphate  (cytosol)
   Genes: WP_054533200.1 or WP_054533432.1 or WP_083470105.1

16. Ribonucleoside-diphosphate reductase (CDP) (RNDR3), EC 1.17.4.1
   CDP + Reduced thioredoxin => DCDP + H2O + Oxidized thioredoxin  (cytosol)
   Genes: WP_054534074.1 or (WP_054532452.1 and WP_054532453.1)

17. Cytidylate kinase (dCMP) (CYTK2), EC 2.7.4.25
   ATP + DCMP <=> ADP + DCDP  (cytosol)
   Genes: WP_083469793.1

18. Nucleoside-diphosphate kinase (ATP:dCDP) (NDPK7), EC 2.7.4.6
   ATP + DCDP <=> ADP + DCTP  (cytosol)
   Genes: WP_054534791.1

19. DCTP deaminase (DCTPD), EC 3.5.4.13
   DCTP + H+ + H2O => DUTP + Ammonium  (cytosol)
   Genes: WP_083470181.1

20. DUTP diphosphatase (DUTPDP), EC 3.6.1.23
   DUTP + H2O => DUMP + H+ + Diphosphate  (cytosol)
   Genes: WP_054533335.1 or WP_054533432.1

21. 5'-nucleotidase (dUMP) (NTD1), EC 3.1.3.89
   DUMP + H2O => Deoxyuridine + Phosphate  (cytosol)
   Genes: WP_054532922.1 or WP_054535396.1 or WP_054536770.1

22. Deoxyuridine kinase (ATP:Deoxyuridine) (DURIK1), EC 2.7.1.21
   ATP + Deoxyuridine => ADP + DUMP + H+  (cytosol)
   Genes: WP_054535364.1

23. Uridylate kinase (dUMP) (URIDK2r), EC 2.7.4.9
   ATP + DUMP <=> ADP + DUDP  (cytosol)
   Genes: WP_054535159.1 or WP_054536501.1 or WP_083469793.1

24. Nucleoside-diphosphate kinase (ATP:dUDP) (NDPK6), EC 2.7.4.6
   ATP + DUDP <=> ADP + DUTP  (cytosol)
   Genes: WP_054534791.1

25. Deoxyuridine phosphorylase (DURIPP), EC 2.4.2.4
   Deoxyuridine + Phosphate <=> 2-Deoxy-D-ribose 1-phosphate + Uracil  (cytosol)
   Genes: WP_054534741.1

26. Purine-nucleoside phosphorylase (Deoxyadenosine) (PUNP2), EC 2.4.2.1
   Deoxyadenosine + Phosphate <=> 2-Deoxy-D-ribose 1-phosphate + Adenine  (cytosol)
   Genes: WP_054534238.1

27. Purine-nucleoside phosphorylase (Deoxyguanosine) (PUNP4), EC 2.4.2.4
   Deoxyguanosine + Phosphate <=> 2-Deoxy-D-ribose 1-phosphate + Guanine  (cytosol)
   Genes: WP_054534238.1

28. Purine-nucleoside phosphorylase (Deoxyinosine) (PUNP6), EC 2.4.2.4
   Deoxyinosine + Phosphate <=> 2-Deoxy-D-ribose 1-phosphate + Hypoxanthine  (cytosol)
   Genes: WP_054534238.1

29. Thymidine phosphorylase (TMDPP), EC 2.4.2.4
   Phosphate + Thymidine <=> 2-Deoxy-D-ribose 1-phosphate + Thymine  (cytosol)
   Genes: WP_054534741.1

30. Hypoxanthine phosphoribosyltransferase (Hypoxanthine) (HXPRT), EC 2.4.2.8
   Hypoxanthine + 5-Phospho-alpha-D-ribose 1-diphosphate => IMP + Diphosphate  (cytosol)
   Genes: WP_054533471.1 or WP_054533723.1 or WP_083469747.1

31. Purine-nucleoside phosphorylase (Inosine) (PUNP5), EC 2.4.2.15
   Inosine + Phosphate <=> Hypoxanthine + Alpha-D-Ribose 1-phosphate  (cytosol)
   Genes: WP_054534238.1

32. Purine-nucleoside phosphorylase (Adenosine) (PUNP1), EC 2.4.2.1
   Adenosine + Phosphate <=> Adenine + Alpha-D-Ribose 1-phosphate  (cytosol)
   Genes: WP_054534238.1

33. Adenine phosphoribosyltransferase (ADPT), EC 2.4.2.8
   Adenine + 5-Phospho-alpha-D-ribose 1-diphosphate => AMP + Diphosphate  (cytosol)
   Genes: WP_054532838.1

34. Purine-nucleoside phosphorylase (Guanosine) (PUNP3), EC 2.4.2.15
   Guanosine + Phosphate <=> Guanine + Alpha-D-Ribose 1-phosphate  (cytosol)
   Genes: WP_054534238.1

35. Guanine deaminase (GUAD), EC 3.5.4.3
   Guanine + H+ + H2O => Ammonium + Xanthine  (cytosol)
   Genes: WP_054536650.1

36. Purine-nucleoside phosphorylase (Xanthosine) (PUNP7), EC 2.4.2.1
   Phosphate + Xanthosine <=> Alpha-D-Ribose 1-phosphate + Xanthine  (cytosol)
   Genes: WP_054534238.1

37. Pyrimidine-nucleoside phosphorylase (uracil) (PYNP2r), EC 2.4.2.3
   Phosphate + Uridine <=> Alpha-D-Ribose 1-phosphate + Uracil  (cytosol)
   Genes: WP_054534741.1

38. Uracil phosphoribosyltransferase (UPPRT), EC 2.4.2.9
   5-Phospho-alpha-D-ribose 1-diphosphate + Uracil => Diphosphate + UMP  (cytosol)
   Genes: WP_054535825.1 or WP_054537274.1

39. 5'-nucleotidase (UMP) (NTD2), EC 3.1.3.5
   H2O + UMP => Phosphate + Uridine  (cytosol)
   Genes: WP_054532922.1 or WP_054535396.1 or WP_054536770.1 or WP_083470075.1

40. Uridine kinase  ATPUridine (URIK1), EC 2.7.1.48
   ATP + Uridine => ADP + H+ + UMP  (cytosol)
   Genes: WP_054533392.1

41. UMP kinase (UMPK), EC 2.7.4.4
   ATP + UMP <=> ADP + UDP  (cytosol)
   Genes: WP_054536501.1 or WP_083469793.1

42. Uridine kinase (GTP:Uridine) (URIK2), EC 2.7.1.48
   GTP + Uridine => GDP + H+ + UMP  (cytosol)
   Genes: WP_054533392.1

43. Xanthine phosphoribosyltransferase (XPPT), EC 2.4.2.8
   5-Phospho-alpha-D-ribose 1-diphosphate + Xanthine => Diphosphate + Xanthosine 5'-phosphate  (cytosol)
   Genes: WP_054533723.1 or WP_083469747.1

44. 5'-nucleotidase (XMP) (NTD10), EC 3.1.3.5
   H2O + Xanthosine 5'-phosphate => Phosphate + Xanthosine  (cytosol)
   Genes: WP_054532922.1

45. Guanine phosphoribosyltransferase (GUAPRT), EC 2.4.2.8
   Guanine + 5-Phospho-alpha-D-ribose 1-diphosphate => GMP + Diphosphate  (cytosol)
   Genes: WP_054532838.1 or WP_054533471.1 or WP_054533723.1 or WP_083469747.1

46. Guanylate kinase (GMP:ATP) (GK1), EC 2.7.4.8
   ATP + GMP <=> ADP + GDP  (cytosol)
   Genes: WP_054534519.1

47. 5'-nucleotidase (GMP) (NTD9), EC 3.1.3.5
   GMP + H2O => Guanosine + Phosphate  (cytosol)
   Genes: WP_054532922.1

48. Nucleoside triphosphate pyrophosphorylase (dctp) (NTPP3), EC 3.6.1.65
   DCTP + H2O => DCMP + H+ + Diphosphate  (cytosol)
   Genes: WP_054533200.1 or WP_054533335.1 or WP_054533432.1 or WP_083470105.1

49. 5'-nucleotidase (dCMP) (NTD3), EC 3.1.3.89
   DCMP + H2O => Deoxycytidine + Phosphate  (cytosol)
   Genes: WP_054532922.1

50. Deoxycytidine deaminase (DCYTD), EC 3.5.4.5
   Deoxycytidine + H+ + H2O => Deoxyuridine + Ammonium  (cytosol)
   Genes: WP_083469954.1

51. Diguanylate cyclase (DGUNC)
   2 GTP => 2 Diphosphate + Cyclic diguanosine monophosphate  (cytosol)
   Genes: WP_054533130.1 or WP_054533405.1 or WP_054534187.1 or WP_054534298.1 or WP_054535420.1 or WP_054536052.1 or WP_083469882.1 or WP_083470176.1

52. GTP amine hydrolysis (spontaneous) (GTPHs)
   GTP + H+ + H2O => Ammonium + XTP  (cytosol)
   Genes: none (spontaneous)

53. Nucleoside triphosphate pyrophosphorylase (xtp) (NTPP11), EC 3.6.1.66
   H2O + XTP => H+ + Diphosphate + Xanthosine 5'-phosphate  (cytosol)
   Genes: WP_054532932.1

54. Guanylate cyclase (GUACYC), EC 4.6.1.2
   GTP => 3',5'-Cyclic GMP + Diphosphate  (cytosol)
   Genes: WP_054536248.1 or WP_083469826.1

55. 3',5'-cyclic-nucleotide phosphodiesterase (PDE4), EC 3.1.4.35
   3',5'-Cyclic GMP + H2O => GMP + H+  (cytosol)
   Genes: WP_083469737.1

56. Linear diguanylate phosphodiesterase (LDGUNPD)
   H2O + 5-Phosphoguanylyl(3->5)guanosine => 2 GMP + H+  (cytosol)

57. Nucleoside-diphosphate kinase (ATP:GDP) (NDPK1), EC 2.7.4.6
   ATP + GDP <=> ADP + GTP  (cytosol)
   Genes: WP_054534791.1

58. Nucleoside-diphosphate kinase (ATP:UDP) (NDPK2), EC 2.7.4.6
   ATP + UDP <=> ADP + UTP  (cytosol)
   Genes: WP_054534791.1

59. Nucleoside triphosphate pyrophosphorylase (utp) (NTPP8), EC 3.6.1.8
   H2O + UTP => H+ + Diphosphate + UMP  (cytosol)
   Genes: WP_054533432.1

60. Nicotinate-nucleotide adenylyltransferase (NNATr), EC 2.7.7.18
   ATP + H+ + Nicotinate D-ribonucleotide <=> Deamino-NAD+ + Diphosphate  (cytosol)
   Genes: WP_054532489.1

61. 5'-nucleotidase (XMP) (NTD10pp), EC 3.1.3.5
   H2O + Xanthosine 5'-phosphate => Phosphate + Xanthosine  (periplasm)
   Genes: WP_054533991.1

62. 5'-nucleotidase (IMP) (NTD11pp), EC 3.1.3.5
   H2O + IMP => Inosine + Phosphate  (periplasm)
   Genes: WP_054533991.1

63. 5'-nucleotidase (UMP) (NTD2pp), EC 3.1.3.5
   H2O + UMP => Phosphate + Uridine  (periplasm)
   Genes: WP_054533991.1

64. 5'-nucleotidase (dCMP) (NTD3pp), EC 3.1.3.89
   DCMP + H2O => Deoxycytidine + Phosphate  (periplasm)
   Genes: WP_054533991.1

65. 5'-nucleotidase (CMP) (NTD4), EC 3.1.3.91
   CMP + H2O => Cytidine + Phosphate  (cytosol)
   Genes: WP_054532922.1 or WP_083470075.1

66. Cytidine deaminase (CYTD), EC 3.5.4.5
   Cytidine + H+ + H2O => Ammonium + Uridine  (cytosol)
   Genes: WP_083469954.1

67. ATP:cytidine 5'-phosphotransferase (CYTDK1), EC 2.7.1.48
   ATP + Cytidine => ADP + CMP + H+  (cytosol)
   Genes: WP_054533392.1

68. Cytidine kinase (GTP) (CYTDK2), EC 2.7.1.48
   Cytidine + GTP => CMP + GDP + H+  (cytosol)
   Genes: WP_054533392.1

69. 5'-nucleotidase (CMP) (NTD4pp), EC 3.1.3.91
   CMP + H2O => Cytidine + Phosphate  (periplasm)
   Genes: WP_054533991.1

70. 5'-nucleotidase (dTMP) (NTD5pp), EC 3.1.3.89
   DTMP + H2O => Phosphate + Thymidine  (periplasm)
   Genes: WP_054533991.1

71. 5'-nucleotidase (dAMP) (NTD6pp), EC 3.1.3.89
   DAMP + H2O => Deoxyadenosine + Phosphate  (periplasm)
   Genes: WP_054533991.1

72. 5'-nucleotidase (AMP) (NTD7), EC 3.1.3.5
   AMP + H2O => Adenosine + Phosphate  (cytosol)
   Genes: WP_054532922.1

73. Adenosine deaminase (ADA), EC 3.5.4.4
   Adenosine + H+ + H2O => Inosine + Ammonium  (cytosol)
   Genes: WP_054532994.1

74. Adenosine kinase (ADNK1), EC 2.7.1.74
   Adenosine + ATP => ADP + AMP + H+  (cytosol)
   Genes: WP_054532513.1 or WP_054535833.1 or WP_054535868.1

75. 5'-nucleotidase (AMP) (NTD7pp), EC 3.1.3.5
   AMP + H2O => Adenosine + Phosphate  (periplasm)
   Genes: WP_054533991.1

76. 5'-nucleotidase (dGMP) (NTD8pp), EC 3.1.3.89
   DGMP + H2O => Deoxyguanosine + Phosphate  (periplasm)
   Genes: WP_054533991.1

77. 5'-nucleotidase (GMP) (NTD9pp), EC 3.1.3.5
   GMP + H2O => Guanosine + Phosphate  (periplasm)
   Genes: WP_054533991.1

78. Nucleoside-triphosphatase (GTP) (NTP3), EC 3.6.5.6
   GTP + H2O => GDP + H+ + Phosphate  (cytosol)
   Genes: WP_054536262.1

79. Nucleoside triphosphate pyrophosphorylase (gtp) (NTPP2), EC 3.6.1.8
   GTP + H2O => GMP + H+ + Diphosphate  (cytosol)
   Genes: WP_054533432.1

80. Nucleoside triphosphate pyrophosphorylase (atp) (NTPP6), EC 3.6.1.8
   ATP + H2O => AMP + H+ + Diphosphate  (cytosol)
   Genes: WP_054533432.1

81. Pyruvate kinase(2) (PYK2), EC 2.7.1.40
   H+ + Phosphoenolpyruvate + UDP => Pyruvate + UTP  (cytosol)
   Genes: WP_054536374.1

82. Pyruvate kinase(3) (PYK3), EC 2.7.1.40
   GDP + H+ + Phosphoenolpyruvate => GTP + Pyruvate  (cytosol)
   Genes: WP_054536374.1

83. Ribonucleoside-diphosphate reductase (ADP) (RNDR1), EC 1.17.4.1
   ADP + Reduced thioredoxin => DADP + H2O + Oxidized thioredoxin  (cytosol)
   Genes: WP_054534074.1 or (WP_054532452.1 and WP_054532453.1)

84. Deoxyadenylate kinase (DADK), EC 2.7.4.3
   ATP + DAMP <=> ADP + DADP  (cytosol)
   Genes: WP_054535868.1 or WP_054536360.1

85. Nucleoside-diphosphate kinase (ATP:dADP) (NDPK8), EC 2.7.4.6
   ATP + DADP <=> ADP + DATP  (cytosol)
   Genes: WP_054534791.1

86. Nucleoside triphosphate pyrophosphorylase (datp) (NTPP5), EC 3.6.1.19
   DATP + H2O => DAMP + H+ + Diphosphate  (cytosol)
   Genes: WP_054533432.1

87. 5'-nucleotidase (dAMP) (NTD6), EC 3.1.3.89
   DAMP + H2O => Deoxyadenosine + Phosphate  (cytosol)
   Genes: WP_054532922.1

88. Deoxyadenosine deaminase (DADA), EC 3.5.4.4
   Deoxyadenosine + H+ + H2O => Deoxyinosine + Ammonium  (cytosol)
   Genes: WP_054532994.1

89. Ribonucleoside-diphosphate reductase (GDP) (RNDR2), EC 1.17.4.1
   GDP + Reduced thioredoxin => DGDP + H2O + Oxidized thioredoxin  (cytosol)
   Genes: WP_054534074.1 or (WP_054532452.1 and WP_054532453.1)

90. Deoxyguanylate kinase (dGMP:ATP) (DGK1), EC 2.7.4.8
   ATP + DGMP <=> ADP + DGDP  (cytosol)
   Genes: WP_054534519.1

91. Nucleoside-diphosphate kinase (ATP:dGDP) (NDPK5), EC 2.7.4.6
   ATP + DGDP <=> ADP + DGTP  (cytosol)
   Genes: WP_054534791.1

92. Nucleoside triphosphate pyrophosphorylase (dgtp) (NTPP1), EC 3.6.1.19
   DGTP + H2O => DGMP + H+ + Diphosphate  (cytosol)
   Genes: WP_054533432.1

93. 5'-nucleotidase (dGMP) (NTD8), EC 3.1.3.89
   DGMP + H2O => Deoxyguanosine + Phosphate  (cytosol)
   Genes: WP_054532922.1

94. Nucleoside triphosphate tripolyhydrolase (NTPTP1), EC 3.1.5.1
   DGTP + H2O => Deoxyguanosine + Inorganic triphosphate  (cytosol)
   Genes: WP_054534692.1

95. Ribonucleoside-diphosphate reductase (UDP) (RNDR4), EC 1.17.4.1
   Reduced thioredoxin + UDP => DUDP + H2O + Oxidized thioredoxin  (cytosol)
   Genes: WP_054534074.1 or (WP_054532452.1 and WP_054532453.1)

96. DTMP kinase (DTMPK), EC 2.7.4.9
   ATP + DTMP <=> ADP + DTDP  (cytosol)
   Genes: WP_054535159.1

97. Nucleoside-diphosphate kinase (ATP:dTDP) (NDPK4), EC 2.7.4.6
   ATP + DTDP <=> ADP + DTTP  (cytosol)
   Genes: WP_054534791.1

98. Nucleoside triphosphate pyrophosphorylase (dttp) (NTPP7), EC 3.6.1.19
   DTTP + H2O => DTMP + H+ + Diphosphate  (cytosol)
   Genes: WP_054533335.1 or WP_054533432.1

99. 5'-nucleotidase (dTMP) (NTD5), EC 3.1.3.89
   DTMP + H2O => Phosphate + Thymidine  (cytosol)
   Genes: WP_054532922.1 or WP_054535396.1 or WP_054536770.1

100. Thymidine kinase (ATP:thymidine) (TMDK1), EC 2.7.1.21
   ATP + Thymidine => ADP + DTMP + H+  (cytosol)
   Genes: WP_054535364.1